Adenosylcobalamin biosynthesis in Serratia ficaria

Class: Cofactor biosynthesis. Proteins placed by automatic annotation (unreviewed entries).

Sub-pathway: adenosylcobalamin from cob(II)yrinate a,c-diamide
Step 2 of 7: corrinoid adenosyltransferase (EC 2.5.1.17). Genes: btuR (SAMEA4384070_02706, A0A240C3C8)
  2 cob(II)alamin + reduced [electron-transfer flavoprotein] + 2 ATP = 2 adenosylcob(III)alamin + 2 triphosphate + oxidized [electron-transfer flavoprotein] + 3 H(+) [RHEA:28671]
  2 cob(II)yrinate a,c diamide + reduced [electron-transfer flavoprotein] + 2 ATP = 2 adenosylcob(III)yrinate a,c-diamide + 2 triphosphate + oxidized [electron-transfer flavoprotein] + 3 H(+) [RHEA:11528]

Sub-pathway: precorrin-2 from uroporphyrinogen III
Step 1 of 1: uroporphyrinogen-III C-methyltransferase (EC 2.1.1.107); precorrin-2 dehydrogenase (EC 1.3.1.76); sirohydrochlorin ferrochelatase (EC 4.99.1.4). Genes: cysG_1 (SAMEA4384070_00845, A0A240AZW9), cysG_3 (SAMEA4384070_04557, A0A240CCY2)
  uroporphyrinogen III + 2 S-adenosyl-L-methionine = precorrin-2 + 2 S-adenosyl-L-homocysteine + H(+) [RHEA:32459]
  precorrin-2 + NAD(+) = sirohydrochlorin + NADH + 2 H(+) [RHEA:15613]
  siroheme + 2 H(+) = sirohydrochlorin + Fe(2+) [RHEA:24360]
